Protein translocation > endoplasmic reticulum > GET post-translational insertion system
Cyanidioschyzon merolae, MapMan bin assignment (Mercator4 X4, Ensembl Plants 39)

Identifier: 23.3.2
Parent bin: Protein translocation > endoplasmic reticulum
Child terms with annotated genes: Protein translocation > endoplasmic reticulum > GET post-translational insertion system > GET3 component (2)

Protein translocation > endoplasmic reticulum > GET post-translational insertion system > GET3 component (2):
CYME_CMP225C, CYME_CMP235C
